# Pyrimidine metabolism - Punctularia strigosozonata
KEGG pathway psq00240
Organism: Punctularia strigosozonata (Eukaryotes > Fungi > Basidiomycetes > Agaricomycetes)
Derived from the reference map by orthology, which does not show that the pathway is active here.
Class: Metabolism > Nucleotide metabolism

[De novo pyrimidine biosynthesis, glutamine (+ PRPP) => UMP (module M00051, complete in this genome)]
1. L-Glutamine => Carbamoyl phosphate. 2 ATP + L-Glutamine + HCO3- + H2O <=> 2 ADP + Orthophosphate + L-Glutamate + Carbamoyl phosphate (R00575, EC 6.3.5.5). Catalysed by carbamoyl-phosphate synthase large subunit: PUNSTDRAFT_105826; carbamoyl-phosphate synthase small subunit: PUNSTDRAFT_141685; carbamoyl-phosphate synthase / aspartate carbamoyltransferase: PUNSTDRAFT_90646.
2. Carbamoyl phosphate => N-Carbamoyl-L-aspartate. Carbamoyl phosphate + L-Aspartate <=> Orthophosphate + N-Carbamoyl-L-aspartate (R01397, EC 2.1.3.2). Catalysed by carbamoyl-phosphate synthase / aspartate carbamoyltransferase: PUNSTDRAFT_90646.
3. N-Carbamoyl-L-aspartate <=> (S)-Dihydroorotate. (S)-Dihydroorotate + H2O <=> N-Carbamoyl-L-aspartate (R01993, EC 3.5.2.3). Catalysed by dihydroorotase: PUNSTDRAFT_119715.
4. (S)-Dihydroorotate <=> Orotate. (S)-Dihydroorotate + Fumarate <=> Orotate + Succinate (R01867, EC 1.3.98.1). Catalysed by dihydroorotate dehydrogenase (fumarate): PUNSTDRAFT_128891. Alternatively: (S)-Dihydroorotate + Quinone <=> Orotate + Hydroquinone (R01868, EC 1.3.5.2). Catalysed by dihydroorotate dehydrogenase: PUNSTDRAFT_53841, PUNSTDRAFT_56129, PUNSTDRAFT_54990.
5. Orotate + 5-Phospho-alpha-D-ribose 1-diphosphate <=> Orotidine 5'-phosphate. Orotidine 5'-phosphate + Diphosphate <=> Orotate + 5-Phospho-alpha-D-ribose 1-diphosphate (R01870, EC 2.4.2.10). Catalysed by orotate phosphoribosyltransferase: PUNSTDRAFT_87050.
6. Orotidine 5'-phosphate => UMP. Orotidine 5'-phosphate <=> UMP + CO2 (R00965, EC 4.1.1.23). Catalysed by orotidine-5'-phosphate decarboxylase: PUNSTDRAFT_65676.

[Pyrimidine ribonucleotide biosynthesis, UMP => UDP/UTP,CDP/CTP (module M00052, complete in this genome)]
1. UMP <=> UDP. ATP + UMP <=> ADP + UDP (R00158, EC 2.7.4.14). Catalysed by UMP-CMP kinase: PUNSTDRAFT_114111.
2. UDP <=> UTP. ATP + UDP <=> ADP + UTP (R00156, EC 2.7.4.6). Catalysed by nucleoside-diphosphate kinase: PUNSTDRAFT_103888.
3. UTP => CTP. ATP + UTP + Ammonia <=> ADP + Orthophosphate + CTP (R00571, EC 6.3.4.2). Catalysed by CTP synthase: PUNSTDRAFT_126199. Alternatively: ATP + UTP + L-Glutamine + H2O <=> ADP + Orthophosphate + CTP + L-Glutamate (R00573, EC 6.3.4.2). Catalysed by CTP synthase: PUNSTDRAFT_126199.
4. CTP <=> CDP. ATP + CDP <=> ADP + CTP (R00570, EC 2.7.4.6). Catalysed by nucleoside-diphosphate kinase: PUNSTDRAFT_103888.

[Deoxyribonucleotide biosynthesis, ADP/GDP/CDP/UDP => dATP/dGTP/dCTP/dUTP (module M00053, complete in this genome)]
1. ADP => dADP. dADP + Thioredoxin disulfide + H2O <=> Thioredoxin + ADP (R02017, EC 1.17.4.1). Catalysed by ribonucleoside-diphosphate reductase subunit M1: PUNSTDRAFT_107092, PUNSTDRAFT_60855; ribonucleoside-diphosphate reductase subunit M2: PUNSTDRAFT_65344.
2. dADP => dATP. ATP + dADP <=> ADP + dATP (R01137, EC 2.7.4.6). Catalysed by nucleoside-diphosphate kinase: PUNSTDRAFT_103888.
3. New starting compound: GDP => dGDP. dGDP + Thioredoxin disulfide + H2O <=> GDP + Thioredoxin (R02019, EC 1.17.4.1). Catalysed by ribonucleoside-diphosphate reductase subunit M1: PUNSTDRAFT_107092, PUNSTDRAFT_60855; ribonucleoside-diphosphate reductase subunit M2: PUNSTDRAFT_65344.
4. dGDP => dGTP. ATP + dGDP <=> ADP + dGTP (R01857, EC 2.7.4.6). Catalysed by nucleoside-diphosphate kinase: PUNSTDRAFT_103888.
5. New starting compound: CDP => dCDP. dCDP + Thioredoxin disulfide + H2O <=> Thioredoxin + CDP (R02024, EC 1.17.4.1). Catalysed by ribonucleoside-diphosphate reductase subunit M1: PUNSTDRAFT_107092, PUNSTDRAFT_60855; ribonucleoside-diphosphate reductase subunit M2: PUNSTDRAFT_65344.
6. dCDP <=> dCTP. ATP + dCDP <=> ADP + dCTP (R02326, EC 2.7.4.6). Catalysed by nucleoside-diphosphate kinase: PUNSTDRAFT_103888.
7. New starting compound: UDP => dUDP. dUDP + Thioredoxin disulfide + H2O <=> Thioredoxin + UDP (R02018, EC 1.17.4.1). Catalysed by ribonucleoside-diphosphate reductase subunit M1: PUNSTDRAFT_107092, PUNSTDRAFT_60855; ribonucleoside-diphosphate reductase subunit M2: PUNSTDRAFT_65344.
8. dUDP <=> dUTP. ATP + dUDP <=> ADP + dUTP (R02331, EC 2.7.4.6). Catalysed by nucleoside-diphosphate kinase: PUNSTDRAFT_103888.

[Pyrimidine deoxyribonucleotide biosynthesis, UDP => dTTP (module M00938, partly present)]
1. UDP => dUDP. Reaction R02018 (PUNSTDRAFT_107092, PUNSTDRAFT_60855, PUNSTDRAFT_65344), as in step 7 of module M00053.
2. dUDP <=> dUTP. Reaction R02331 (PUNSTDRAFT_103888), as in step 8 of module M00053.
3. dUTP => dUMP. dUTP + H2O <=> dUMP + Diphosphate (R02100, EC 3.6.1.23). Catalysed by dUTP diphosphatase: PUNSTDRAFT_39703.
4. dUMP => dTMP. dUMP + 5,10-Methylenetetrahydrofolate <=> Dihydrofolate + dTMP (R02101, EC 2.1.1.45). Catalysed by thymidylate synthase: PUNSTDRAFT_90578.
5. dTMP => dTDP. Reaction R02094. No gene is listed for this step.
6. dTDP <=> dTTP. ATP + dTDP <=> ADP + dTTP (R02093, EC 2.7.4.6). Catalysed by nucleoside-diphosphate kinase: PUNSTDRAFT_103888.

[Further reactions]
- 5,6-Dihydrouracil <=> 3-Ureidopropionate. 5,6-Dihydrouracil + H2O <=> 3-Ureidopropionate (R02269, EC 3.5.2.2). Catalysed by dihydropyrimidinase: PUNSTDRAFT_119328.
- (R)-5,6-Dihydrothymine <=> (R)-3-Ureidoisobutyrate. (R)-5,6-Dihydrothymine + H2O <=> (R)-3-Ureidoisobutyrate (R03055, EC 3.5.2.2). Catalysed by dihydropyrimidinase: PUNSTDRAFT_119328.
- 3-Oxopropanoate => 3-Hydroxypropanoate. 3-Hydroxypropanoate + NADP+ <=> 3-Oxopropanoate + NADPH + H+ (R09289, EC 1.1.1.-). Catalysed by 3-hydroxy acid dehydrogenase / malonic semialdehyde reductase: PUNSTDRAFT_144004.
- Uracil => UMP. UMP + Diphosphate <=> Uracil + 5-Phospho-alpha-D-ribose 1-diphosphate (R00966, EC 2.4.2.9). Catalysed by uracil phosphoribosyltransferase: PUNSTDRAFT_51210.
- UMP => Uridine. UMP + H2O <=> Uridine + Orthophosphate (R00963, EC 3.1.3.5). Catalysed by 5'-nucleotidase: PUNSTDRAFT_114178, PUNSTDRAFT_118680; 5'/3'-nucleotidase: PUNSTDRAFT_73830, PUNSTDRAFT_127740, PUNSTDRAFT_59294.
- Uridine => UMP. ATP + Uridine <=> ADP + UMP (R00964, EC 2.7.1.48). Catalysed by uridine kinase: PUNSTDRAFT_122606.
- Uracil <=> Pseudouridine 5'-phosphate. Uracil + D-Ribose 5-phosphate <=> Pseudouridine 5'-phosphate + H2O (R01055, EC 4.2.1.70). Catalysed by pseudouridylate synthase / pseudouridine kinase: PUNSTDRAFT_109979.
- Uridine => UMP. UTP + Uridine <=> UDP + UMP (R00967). Catalysed by uridine kinase: PUNSTDRAFT_122606.
- Uridine => UMP. GTP + Uridine <=> GDP + UMP (R00968, EC 2.7.1.48). Catalysed by uridine kinase: PUNSTDRAFT_122606.
- Uridine => UMP. ITP + Uridine <=> IDP + UMP (R00970). Catalysed by uridine kinase: PUNSTDRAFT_122606.
- Uridine <=> Uracil. Uridine + Orthophosphate <=> Uracil + alpha-D-Ribose 1-phosphate (R01876, EC 2.4.2.3). Catalysed by uridine phosphorylase: PUNSTDRAFT_78560.
- Uridine => UMP. dGTP + Uridine <=> dGDP + UMP (R01880). Catalysed by uridine kinase: PUNSTDRAFT_122606.
- Uridine => UMP. dTTP + Uridine <=> dTDP + UMP (R02097). Catalysed by uridine kinase: PUNSTDRAFT_122606.
- Uridine => UMP. dCTP + Uridine <=> dCDP + UMP (R02327). Catalysed by uridine kinase: PUNSTDRAFT_122606.
- Uridine => UMP. dUTP + Uridine <=> dUDP + UMP (R02332). Catalysed by uridine kinase: PUNSTDRAFT_122606.
- UDP => UMP. UDP + H2O <=> UMP + Orthophosphate (R00155, EC 3.6.1.5). Catalysed by Golgi apyrase: PUNSTDRAFT_71457.
- dUMP => Deoxyuridine. dUMP + H2O <=> Deoxyuridine + Orthophosphate (R02102, EC 3.1.3.5, 3.1.3.89). Catalysed by 5'-nucleotidase: PUNSTDRAFT_114178, PUNSTDRAFT_118680; 5'/3'-nucleotidase: PUNSTDRAFT_73830, PUNSTDRAFT_127740, PUNSTDRAFT_59294; 5'-deoxynucleotidase: PUNSTDRAFT_66177.
- Deoxyuridine <=> Uracil. Deoxyuridine + Orthophosphate <=> Uracil + 2-Deoxy-D-ribose 1-phosphate (R02484, EC 2.4.2.3). Catalysed by uridine phosphorylase: PUNSTDRAFT_78560.
- dTMP => Thymidine. dTMP + H2O <=> Thymidine + Orthophosphate (R01569, EC 3.1.3.5, 3.1.3.89). Catalysed by 5'-nucleotidase: PUNSTDRAFT_114178, PUNSTDRAFT_118680; 5'/3'-nucleotidase: PUNSTDRAFT_73830, PUNSTDRAFT_127740, PUNSTDRAFT_59294; 5'-deoxynucleotidase: PUNSTDRAFT_66177.
- dTDP => dTMP. dTDP + H2O <=> dTMP + Orthophosphate (R02092, EC 3.6.1.5). Catalysed by Golgi apyrase: PUNSTDRAFT_71457.
- dTTP => dTDP. dTTP + H2O <=> dTDP + Orthophosphate (R02095, EC 3.6.1.5). Catalysed by Golgi apyrase: PUNSTDRAFT_71457.
- UTP => UDP. UTP + H2O <=> UDP + Orthophosphate (R00159, EC 3.6.1.5). Catalysed by Golgi apyrase: PUNSTDRAFT_71457.
- Cytosine => Uracil. Cytosine + H2O <=> Uracil + Ammonia (R00974, EC 3.5.4.1). Catalysed by cytosine/creatinine deaminase: PUNSTDRAFT_105449.
- Cytidine => CMP. ATP + Cytidine <=> ADP + CMP (R00513, EC 2.7.1.48). Catalysed by uridine kinase: PUNSTDRAFT_122606.
- CMP => Cytidine. CMP + H2O <=> Cytidine + Orthophosphate (R00511, EC 3.1.3.5). Catalysed by 5'-nucleotidase: PUNSTDRAFT_114178, PUNSTDRAFT_118680; 5'/3'-nucleotidase: PUNSTDRAFT_73830, PUNSTDRAFT_127740, PUNSTDRAFT_59294.
- Cytidine => CMP. UTP + Cytidine <=> UDP + CMP (R00516). Catalysed by uridine kinase: PUNSTDRAFT_122606.
- CMP <=> CDP. ATP + CMP <=> ADP + CDP (R00512, EC 2.7.4.14). Catalysed by UMP-CMP kinase: PUNSTDRAFT_114111.
- CDP => CMP. CDP + H2O <=> CMP + Orthophosphate (R00514, EC 3.6.1.5). Catalysed by Golgi apyrase: PUNSTDRAFT_71457.
- dCMP => dUMP. dCMP + H2O <=> dUMP + Ammonia (R01663, EC 3.5.4.12). Catalysed by dCMP deaminase: PUNSTDRAFT_59746.
- dCMP => Deoxycytidine. dCMP + H2O <=> Deoxycytidine + Orthophosphate (R01664, EC 3.1.3.5, 3.1.3.89). Catalysed by 5'-nucleotidase: PUNSTDRAFT_114178, PUNSTDRAFT_118680; 5'/3'-nucleotidase: PUNSTDRAFT_73830, PUNSTDRAFT_127740, PUNSTDRAFT_59294; 5'-deoxynucleotidase: PUNSTDRAFT_66177.
- dCMP <=> dCDP. ATP + dCMP <=> ADP + dCDP (R01665, EC 2.7.4.14). Catalysed by UMP-CMP kinase: PUNSTDRAFT_114111.
- 2'-Deoxy-5-hydroxymethylcytidine-5'-diphosphate => 2'-Deoxy-5-hydroxymethylcytidine-5'-triphosphate. 2'-Deoxy-5-hydroxymethylcytidine-5'-diphosphate + ATP <=> 2'-Deoxy-5-hydroxymethylcytidine-5'-triphosphate + ADP (R00139, EC 2.7.4.6). Catalysed by nucleoside-diphosphate kinase: PUNSTDRAFT_103888.
- Deoxycytidine => Deoxyuridine. Deoxycytidine + H2O <=> Deoxyuridine + Ammonia (R02485, EC 3.5.4.5). Catalysed by cytidine deaminase: PUNSTDRAFT_122119.
- Cytidine => CMP. GTP + Cytidine <=> GDP + CMP (R00517, EC 2.7.1.48). Catalysed by uridine kinase: PUNSTDRAFT_122606.
- Cytidine => CMP. dATP + Cytidine <=> dADP + CMP (R01548). Catalysed by uridine kinase: PUNSTDRAFT_122606.
- Cytidine => Uridine. Cytidine + H2O <=> Uridine + Ammonia (R01878, EC 3.5.4.5). Catalysed by cytidine deaminase: PUNSTDRAFT_122119.
- Cytidine => CMP. dGTP + Cytidine <=> dGDP + CMP (R02091). Catalysed by uridine kinase: PUNSTDRAFT_122606.
- Cytidine => CMP. dCTP + Cytidine <=> dCDP + CMP (R02371). Catalysed by uridine kinase: PUNSTDRAFT_122606.
- Cytidine => CMP. dUTP + Cytidine <=> dUDP + CMP (R02372). Catalysed by uridine kinase: PUNSTDRAFT_122606.
- CTP => CDP. CTP + H2O <=> CDP + Orthophosphate (R00569, EC 3.6.1.5). Catalysed by Golgi apyrase: PUNSTDRAFT_71457.
- 5-Methylcytosine => Thymine. 5-Methylcytosine + H2O <=> Thymine + Ammonia (R01411, EC 3.5.4.1). Catalysed by cytosine/creatinine deaminase: PUNSTDRAFT_105449.
- Pseudouridine => Pseudouridine 5'-phosphate. ATP + Pseudouridine <=> ADP + Pseudouridine 5'-phosphate (R03315, EC 2.7.1.83). Catalysed by pseudouridylate synthase / pseudouridine kinase: PUNSTDRAFT_109979.
- 3'-UMP => Uridine. 3'-UMP + H2O <=> Uridine + Orthophosphate (R01877, EC 3.1.3.6). Catalysed by 5'/3'-nucleotidase: PUNSTDRAFT_73830, PUNSTDRAFT_127740, PUNSTDRAFT_59294.
- 3'-CMP => Cytidine. 3'-CMP + H2O <=> Cytidine + Orthophosphate (R02370, EC 3.1.3.6). Catalysed by 5'/3'-nucleotidase: PUNSTDRAFT_73830, PUNSTDRAFT_127740, PUNSTDRAFT_59294.

[Compounds on the reference map, across all species]
UDP; DNA; RNA; CMP; CTP; L-Glutamine; UTP; Urea; beta-Alanine; UMP; Uracil; CDP; 5-Phospho-alpha-D-ribose 1-diphosphate; Carbamoyl phosphate; Thymine; Thymidine; 3-Oxopropanoate; dCMP; Orotate; Uridine; (S)-Dihydroorotate; dTDP; dTMP; dUMP; Cytosine; Malonate; 5,6-Dihydrouracil; N-Carbamoyl-L-aspartate; dCTP; dTTP; dUTP; Cytidine; Deoxyuridine; 2-Deoxy-D-ribose 1-phosphate; dCDP; Barbiturate; Deoxycytidine; 3',5'-Cyclic CMP; 3-Hydroxypropanoate; Orotidine 5'-phosphate; Pseudouridine 5'-phosphate; (R)-3-Amino-2-methylpropanoate; dUDP; 3'-UMP; Carbamate; Pseudouridine; Methylmalonate; 2',3'-Cyclic CMP; 2',3'-Cyclic UMP; 5-Methylcytosine; 3-Ureidopropionate; 5-Hydroxymethyldeoxycytidylate; 5-Methylbarbiturate; 3'-CMP; P1,P4-Bis(5'-uridyl) tetraphosphate; 2'-Deoxy-5-hydroxymethylcytidine-5'-diphosphate; 2'-Deoxy-5-hydroxymethylcytidine-5'-triphosphate; 3-Oxo-3-ureidopropanoate; (Z)-3-Ureidoacrylate peracid; (Z)-3-Peroxyaminoacrylate; Aminoacrylate; Ureidoacrylate; 3-Oxo-3-ureidoisobutyrate; (R)-5,6-Dihydrothymine; (R)-3-Ureidoisobutyrate; 3',5'-Cyclic UMP

[Modules complete in this genome]
- De novo pyrimidine biosynthesis, glutamine (+ PRPP) => UMP (M00051)
- Pyrimidine ribonucleotide biosynthesis, UMP => UDP/UTP,CDP/CTP (M00052)
- Deoxyribonucleotide biosynthesis, ADP/GDP/CDP/UDP => dATP/dGTP/dCTP/dUTP (M00053)

[Related pathways]
- Pentose phosphate pathway; Arginine biosynthesis; Alanine, aspartate and glutamate metabolism; Valine, leucine and isoleucine degradation; beta-Alanine metabolism
